Redox homeostasis > glutathione-based redox regulation > glutathione biosynthesis > gamma-glutamyl:cysteine ligase
Schrenkiella parvula, MapMan bin assignment (PLAZA 5.0)

Identifier: 10.3.1.1
Parent bin: Redox homeostasis > glutathione-based redox regulation > glutathione biosynthesis

Genes assigned to this bin (1):
- Sp7g21160
